A KEGG organism pathway
Organism: Guyparkeria sp. TX1
Genes are placed on KEGG's reference pathway by orthology. The organism may not use every step.
Only part of this genome's gene assignments is listed here.

## Reactions
Itaconate <=> Itaconyl-CoA. ATP + Itaconate + CoA <=> ADP + Orthophosphate + Itaconyl-CoA (R02404, EC 6.2.1.5). Catalysed by succinyl-CoA synthetase alpha subunit: sucD (VWP12_01735).

Name of this pathway: C5-Branched dibasic acid metabolism - Guyparkeria sp. TX1
KEGG pathway guy00660
Class: Metabolism > Carbohydrate metabolism
